Organism: Thermococcus celericrescens. Proteins placed by automatic annotation (unreviewed entries).

Sub-pathway: UDP-N-acetyl-alpha-D-glucosamine from N-acetyl-alpha-D-glucosamine 1-phosphate
Step 1 of 1: UDP-N-acetylglucosamine diphosphorylase (EC 2.7.7.23); glucosamine-1-phosphate N-acetyltransferase (EC 2.3.1.157). Genes: APY94_08440 (A0A100XWX8)
  N-acetyl-alpha-D-glucosamine 1-phosphate + UTP + H(+) = UDP-N-acetyl-alpha-D-glucosamine + diphosphate [RHEA:13509]
  alpha-D-glucosamine 1-phosphate + acetyl-CoA = N-acetyl-alpha-D-glucosamine 1-phosphate + CoA + H(+) [RHEA:13725]

Pathway: UDP-N-acetyl-alpha-D-glucosamine biosynthesis (nucleotide-sugar biosynthesis) in Thermococcus celericrescens.
